# beta-Alanine metabolism - Streptomyces fradiae
KEGG pathway sfb00410
Organism: Streptomyces fradiae (Prokaryotes > Bacteria > Actinomycetota > Streptomyces)
Derived from the reference map by orthology, which does not show that the pathway is active here.
Only part of this genome's gene assignments is listed here.
Class: Metabolism > Metabolism of other amino acids

Reactions
Propenoyl-CoA <=> 3-Hydroxypropionyl-CoA. 3-Hydroxypropionyl-CoA <=> Propenoyl-CoA + H2O (R03045, EC 4.2.1.17). Catalysed by enoyl-CoA hydratase: CP974_21785; 3-hydroxyacyl-CoA dehydrogenase / enoyl-CoA hydratase / 3-hydroxybutyryl-CoA epimerase: CP974_26770.
3-Oxopropanoate => Acetyl-CoA. 3-Oxopropanoate + CoA + NAD+ <=> Acetyl-CoA + CO2 + NADH + H+ (R00705, EC 1.2.1.18, 1.2.1.27). Catalysed by malonate-semialdehyde dehydrogenase (acetylating) / methylmalonate-semialdehyde dehydrogenase: mmsA (CP974_09975).
3-Oxopropanoate => Acetyl-CoA. 3-Oxopropanoate + CoA + NADP+ <=> Acetyl-CoA + CO2 + NADPH + H+ (R00706, EC 1.2.1.18). Catalysed by malonate-semialdehyde dehydrogenase (acetylating) / methylmalonate-semialdehyde dehydrogenase: mmsA.
beta-Alanine <=> 3-Oxopropanoate. beta-Alanine + 2-Oxoglutarate <=> 3-Oxopropanoate + L-Glutamate (R00908, EC 2.6.1.19, 2.6.1.55). Catalysed by 4-aminobutyrate aminotransferase: CP974_26110; 4-aminobutyrate aminotransferase / (S)-3-amino-2-methylpropionate transaminase / 5-aminovalerate transaminase: gabT (CP974_22705); taurine---2-oxoglutarate transaminase: CP974_16220.
beta-Alanine => Pantothenate. ATP + (R)-Pantoate + beta-Alanine <=> AMP + Diphosphate + Pantothenate (R02473, EC 6.3.2.1). Catalysed by pantoate--beta-alanine ligase: CP974_16935.
L-Aspartate => beta-Alanine. L-Aspartate <=> beta-Alanine + CO2 (R00489, EC 4.1.1.11). Catalysed by aspartate 1-decarboxylase: CP974_02405, CP974_27725.
5,6-Dihydrouracil <=> 3-Ureidopropionate. 5,6-Dihydrouracil + H2O <=> 3-Ureidopropionate (R02269, EC 3.5.2.2). Catalysed by dihydropyrimidinase: hydA (CP974_26115).
3-Ureidopropionate <=> beta-Alanine. 3-Ureidopropionate + H2O <=> beta-Alanine + CO2 + Ammonia (R00905, EC 3.5.1.6). Catalysed by beta-ureidopropionase: CP974_26105; beta-ureidopropionase / N-carbamoyl-L-amino-acid hydrolase: CP974_11525.
3-Aminopropanal => beta-Alanine. 3-Aminopropanal + NAD+ + H2O <=> beta-Alanine + NADH + H+ (R00904, EC 1.2.1.3). Catalysed by aldehyde dehydrogenase (NAD+): CP974_04935, CP974_16770, CP974_19425.
4-Aminobutyraldehyde => 4-Aminobutanoate. 4-Aminobutyraldehyde + NAD+ + H2O <=> 4-Aminobutanoate + NADH + H+ (R02549, EC 1.2.1.3). Catalysed by aldehyde dehydrogenase (NAD+): CP974_04935, CP974_16770, CP974_19425.
